Homologous recombination - Aristaeella lactis
KEGG pathway alac03440
Organism: Aristaeella lactis (Prokaryotes > Bacteria > Clostridia > Aristaeella)
Derived from the reference map by orthology, which does not show that the pathway is active here.
Only part of this genome's gene assignments is listed here.
Class: Genetic Information Processing > Replication and repair

[Genes]
* JYE50_04565: polyribonucleotide nucleotidyltransferase [K00962; EC 2.7.7.8]
* ruvC (JYE50_13020): crossover junction endodeoxyribonuclease RuvC [K01159; EC 3.1.21.10]
* dnaB (JYE50_01675): replicative DNA helicase [K02314; EC 5.6.2.3]
* polA (JYE50_12085): DNA polymerase I [K02335; EC 2.7.7.7]
* JYE50_01370: DNA polymerase III subunit alpha [K02337; EC 2.7.7.7]
* dnaN (JYE50_12100): DNA polymerase III subunit beta [K02338; EC 2.7.7.7]
* holA (JYE50_03075): DNA polymerase III subunit delta [K02340; EC 2.7.7.7]
* holB (JYE50_03765): DNA polymerase III subunit delta' [K02341; EC 2.7.7.7]
* JYE50_13735: hypothetical protein [K02342; EC 2.7.7.7]
* dnaX (JYE50_03555): DNA polymerase III subunit gamma/tau [K02343; EC 2.7.7.7]
* JYE50_11400: single-stranded DNA-binding protein [K03111]
* ruvA (JYE50_13015): Holliday junction branch migration protein RuvA [K03550]
* ruvB (JYE50_13010): Holliday junction branch migration DNA helicase RuvB [K03551; EC 5.6.2.4]
* recA (JYE50_11500): recombinase RecA [K03553]
* JYE50_03640: regulatory protein RecX [K03565]
* JYE50_12630: ATP-dependent RecD-like DNA helicase [K03581; EC 3.1.11.5]
* recO (JYE50_11470): DNA repair protein RecO [K03584]
* recF (JYE50_12105): DNA replication/repair protein RecF [K03629]
* recN (JYE50_03630): DNA repair protein RecN [K03631]
* recG (JYE50_04120): ATP-dependent DNA helicase RecG [K03655; EC 5.6.2.4]
* JYE50_03450: UvrD-helicase domain-containing protein [K03657; EC 5.6.2.4]
* JYE50_06480: UvrD-helicase domain-containing protein [K03657; EC 5.6.2.4]
* JYE50_14100: PolC-type DNA polymerase III [K03763; EC 2.7.7.7]
* priA (JYE50_03340): primosomal protein N' [K04066; EC 5.6.2.4]
* recR (JYE50_07620): recombination protein RecR [K06187]
* recJ (JYE50_12890): single-stranded-DNA-specific exonuclease RecJ [K07462; EC 3.1.-.-]
* JYE50_12110: UvrD-helicase domain-containing protein [K16898; EC 5.6.2.4, 3.1.-.-]
* JYE50_07880: PD-(D/E)XK nuclease family protein [K16899; EC 5.6.2.4, 3.1.-.-]
